MapMan bin: DNA damage response > homologous recombination repair (HR) > single-strand annealing (SSA) pathway
Species: Oropetium thomaeum
Database: MapMan bin assignment (PLAZA 5.0)
Identifier: 14.3.8
Parent bin: DNA damage response > homologous recombination repair (HR)
Child terms with annotated genes: DNA damage response > homologous recombination repair (HR) > single-strand annealing (SSA) pathway > protein factor (RAD51B) (1); DNA damage response > homologous recombination repair (HR) > single-strand annealing (SSA) pathway > protein factor (RAD51D) (1); DNA damage response > homologous recombination repair (HR) > single-strand annealing (SSA) pathway > protein factor (XRCC2) (1)

DNA damage response > homologous recombination repair (HR) > single-strand annealing (SSA) pathway > protein factor (RAD51B) (1):
Ot_Chr5_g15378

DNA damage response > homologous recombination repair (HR) > single-strand annealing (SSA) pathway > protein factor (RAD51D) (1):
Ot_Chr7_g13602

DNA damage response > homologous recombination repair (HR) > single-strand annealing (SSA) pathway > protein factor (XRCC2) (1):
Ot_Chr3_g12924
